Histidine metabolism - Brenneria izadpanahii
KEGG pathway biz00340
Organism: Brenneria izadpanahii (Prokaryotes > Bacteria > Enterobacteria > Brenneria)
Projected from a reference pathway through KEGG orthologs, so not all of it need apply to this organism.
Class: Metabolism > Amino acid metabolism

[Histidine biosynthesis, PRPP => histidine (module M00026, complete in this genome)]
Step 1: 5-Phospho-alpha-D-ribose 1-diphosphate <=> 1-(5-Phospho-D-ribosyl)-ATP. 1-(5-Phospho-D-ribosyl)-ATP + Diphosphate <=> ATP + 5-Phospho-alpha-D-ribose 1-diphosphate (R01071, EC 2.4.2.17). Catalysed by ATP phosphoribosyltransferase: hisG (HC231_09305).
Step 2: 1-(5-Phospho-D-ribosyl)-ATP => Phosphoribosyl-AMP. 1-(5-Phospho-D-ribosyl)-ATP + H2O <=> Phosphoribosyl-AMP + Diphosphate (R04035, EC 3.6.1.31). Catalysed by phosphoribosyl-AMP cyclohydrolase / phosphoribosyl-ATP pyrophosphohydrolase: HC231_09270.
Step 3: Phosphoribosyl-AMP => 5-(5-Phospho-D-ribosylaminoformimino)-1-(5-phosphoribosyl)-imidazole-4-carboxamide. Phosphoribosyl-AMP + H2O <=> 5-(5-Phospho-D-ribosylaminoformimino)-1-(5-phosphoribosyl)-imidazole-4-carboxamide (R04037, EC 3.5.4.19). Catalysed by phosphoribosyl-AMP cyclohydrolase / phosphoribosyl-ATP pyrophosphohydrolase: HC231_09270.
Step 4: 5-(5-Phospho-D-ribosylaminoformimino)-1-(5-phosphoribosyl)-imidazole-4-carboxamide <=> N-(5'-Phospho-D-1'-ribulosylformimino)-5-amino-1-(5''-phospho-D-ribosyl)-4-imidazolecarboxamide (R04640, EC 5.3.1.16). Catalysed by phosphoribosylformimino-5-aminoimidazole carboxamide ribotide isomerase: hisA (HC231_09280).
Step 5: N-(5'-Phospho-D-1'-ribulosylformimino)-5-amino-1-(5''-phospho-D-ribosyl)-4-imidazolecarboxamide => D-erythro-1-(Imidazol-4-yl)glycerol 3-phosphate. N-(5'-Phospho-D-1'-ribulosylformimino)-5-amino-1-(5''-phospho-D-ribosyl)-4-imidazolecarboxamide + L-Glutamine <=> D-erythro-1-(Imidazol-4-yl)glycerol 3-phosphate + 1-(5'-Phosphoribosyl)-5-amino-4-imidazolecarboxamide + L-Glutamate (R04558, EC 4.3.2.10). Catalysed by imidazole glycerol-phosphate synthase subunit HisF: hisF (HC231_09275); imidazole glycerol-phosphate synthase subunit HisH: hisH (HC231_09285).
Step 6: D-erythro-1-(Imidazol-4-yl)glycerol 3-phosphate => 3-(Imidazol-4-yl)-2-oxopropyl phosphate. D-erythro-1-(Imidazol-4-yl)glycerol 3-phosphate <=> 3-(Imidazol-4-yl)-2-oxopropyl phosphate + H2O (R03457, EC 4.2.1.19). Catalysed by imidazoleglycerol-phosphate dehydratase / histidinol-phosphatase: hisB (HC231_09290).
Step 7: 3-(Imidazol-4-yl)-2-oxopropyl phosphate <=> L-Histidinol phosphate. L-Histidinol phosphate + 2-Oxoglutarate <=> 3-(Imidazol-4-yl)-2-oxopropyl phosphate + L-Glutamate (R03243, EC 2.6.1.9). Catalysed by histidinol-phosphate aminotransferase: hisC (HC231_09295), HC231_14925.
Step 8: L-Histidinol phosphate => L-Histidinol. L-Histidinol phosphate + H2O <=> L-Histidinol + Orthophosphate (R03013, EC 3.1.3.15). Catalysed by imidazoleglycerol-phosphate dehydratase / histidinol-phosphatase: hisB.
Step 9: L-Histidinol => L-Histidinal. L-Histidinol + NAD+ <=> L-Histidinal + NADH + H+ (R03012, EC 1.1.1.23). Catalysed by histidinol dehydrogenase: hisD (HC231_09300).
Step 10: L-Histidinal => L-Histidine. L-Histidinal + H2O + NAD+ <=> L-Histidine + NADH + H+ (R01163, EC 1.1.1.23). Catalysed by histidinol dehydrogenase: hisD.

[Compounds on the reference map, across all species]
L-Glutamate; 2-Oxoglutarate; L-Aspartate; 5-Phospho-alpha-D-ribose 1-diphosphate; L-Histidine; Carnosine; Histamine; N-Formimino-L-glutamate; Urocanate; L-Histidinol; N-Formyl-L-aspartate; N-Formyl-L-glutamate; L-Histidinol phosphate; N(pi)-Methyl-L-histidine; beta-Alanyl-N(pi)-methyl-L-histidine; 3-(Imidazol-4-yl)-2-oxopropyl phosphate; L-Histidinal; 1-(5-Phospho-D-ribosyl)-ATP; Phosphoribosyl-AMP; Imidazole-4-acetate; Imidazol-5-yl-pyruvate; N-Formimino-L-aspartate; 4-Imidazolone-5-propanoate; 1-(5-Phosphoribosyl)imidazole-4-acetate; D-erythro-1-(Imidazol-4-yl)glycerol 3-phosphate; 1-(5'-Phosphoribosyl)-5-amino-4-imidazolecarboxamide; 5-(5-Phospho-D-ribosylaminoformimino)-1-(5-phosphoribosyl)-imidazole-4-carboxamide; N-(5'-Phospho-D-1'-ribulosylformimino)-5-amino-1-(5''-phospho-D-ribosyl)-4-imidazolecarboxamide; N-Methylhistamine; Imidazole-4-acetaldehyde; (1-Ribosylimidazole)-4-acetate; 4-Imidazolone-5-acetate; 4-(beta-Acetylaminoethyl)imidazole; Hydantoin-5-propionate; Imidazole lactate; Ergothioneine; Thiourocanic acid; 4-Oxoglutaramate; Hercynine; Methylimidazole acetaldehyde; Methylimidazoleacetic acid; N-Carbamyl-L-glutamate; Isoglutamine; Formylisoglutamine; Dihydrourocanate; S-(Hercyn-2-yl)-L-cysteine S-oxide; gamma-L-Glutamyl-S-(hercyn-2-yl)-L-cysteine S-oxide

[Modules complete in this genome]
  Histidine biosynthesis, PRPP => histidine (M00026)

[Related pathways]
  Pentose phosphate pathway; Purine metabolism; Alanine, aspartate and glutamate metabolism
